# GDF1
Organism: Homo sapiens
Evidence: text mining, prediction, high-throughput screens or automatic expansion of pathway diagrams; not curated as such by hand
Identifier: P27539
Protein name: Embryonic growth/differentiation factor 1

Text-mined or predicted regulation:
- Transcription factors without a cited paper, each regulates transcription of GDF1: CTCF, E2F1, EGR1, ESR1, HNF4A [PAZAR, DoRothEA confidence D]